C5-Branched dibasic acid metabolism - Rhodoferax lithotrophicus
KEGG pathway rlh00660
Organism: Rhodoferax lithotrophicus (Prokaryotes > Bacteria > Betaproteobacteria > Rhodoferax)
Genes are placed on KEGG's reference pathway by orthology. The organism may not use every step.
Only part of this genome's gene assignments is listed here.
Class: Metabolism > Carbohydrate metabolism

## Reactions
  (R)-2-Methylmalate <=> 2-Methylmaleate. (R)-2-Methylmalate <=> 2-Methylmaleate + H2O (R03896, EC 4.2.1.35). Catalysed by 3-isopropylmalate/(R)-2-methylmalate dehydratase large subunit: MIZ03_3483.
  2-Methylmaleate <=> D-erythro-3-Methylmalate. 2-Methylmaleate + H2O <=> D-erythro-3-Methylmalate (R03898, EC 4.2.1.35). Catalysed by 3-isopropylmalate/(R)-2-methylmalate dehydratase large subunit: MIZ03_3483.
  Itaconate <=> Itaconyl-CoA. ATP + Itaconate + CoA <=> ADP + Orthophosphate + Itaconyl-CoA (R02404, EC 6.2.1.5). Catalysed by succinyl-CoA synthetase alpha subunit: MIZ03_4505.
  Itaconyl-CoA <=> Itaconate. Succinyl-CoA + Itaconate <=> Succinate + Itaconyl-CoA (R02407, EC 2.8.3.-). Catalysed by itaconate CoA-transferase: MIZ03_1353.
  (S)-2-Methylmalate <=> (3S)-Citramalyl-CoA. Succinyl-CoA + (S)-2-Methylmalate <=> Succinate + (3S)-Citramalyl-CoA (R03154, EC 2.8.3.22). Catalysed by itaconate CoA-transferase: MIZ03_1353.
